Organism: Brassica napus
Source: MapMan bin assignment (PLAZA 5.0)

Genes assigned to this bin (11):
C08p30270, C04p67160, A04p30630, A03p22010, A04p04870, A07p22410, A07p09830, C03p26090, A09p48060, C06p22580, C04p37370

MapMan bin: Lipid metabolism > glycerolipid biosynthesis > phosphatidylglycerol > phosphatidylglycerophosphate synthase (PGPS)
Identifier: 5.2.7.2
Parent bin: Lipid metabolism > glycerolipid biosynthesis > phosphatidylglycerol
